# Integrated stress response (ISR) signaling pathway - Guptibacillus hwajinpoensis
KEGG pathway phj04156
Organism: Guptibacillus hwajinpoensis (Prokaryotes > Bacteria > Bacilli > Guptibacillus)
Projected from a reference pathway through KEGG orthologs, so not all of it need apply to this organism.
Class: Cellular Processes > Cell growth and death

Genes
LC071_02255: tRNA-Met [K14230]
LC071_04020: tRNA-Met [K14230]
LC071_04030: tRNA-Ile [K14230]
LC071_04040: tRNA-Met [K14230]
LC071_11700: tRNA-Met [K14230]
LC071_12230: tRNA-Met [K14230]
LC071_13275: tRNA-Met [K14230]
LC071_14580: tRNA-Met [K14230]
dnaK (LC071_04360): molecular chaperone DnaK [K04043]
groL (LC071_13350): chaperonin GroEL [K04077; EC 5.6.1.7]
